# Monobactam biosynthesis - Serratia symbiotica
KEGG pathway ssz00261
Organism: Serratia symbiotica (Prokaryotes > Bacteria > Enterobacteria > Serratia)
Derived from the reference map by orthology, which does not show that the pathway is active here.
Class: Metabolism > Biosynthesis of other secondary metabolites

Monobactams are beta-lactam antibiotics containing a monocyclic beta-lactam nucleus, which is structurally different from penicillin and cephalosporin core structures with another fused ring. This diagram shows biosynthesis of nocardicin A, a naturally occurring monobactam, via the pentapeptide formed by condensation of L-4-hydroxyphenylglycine (L-pHPG), L-arginine and L-serine. Other naturally occurring monobactams are also shown but the biosynthetic pathway is not yet fully characterized. Sulfazecin and other 3-aminomonobactamic acid derivatives are derived from serine or threonine, and tabtoxinine-beta-lactam is a phytotoxin. Aztreonam, a synthetic monobactam originally isolated as SQ 26,180 from Chromobacterium violaceum, is the first clinically used monobactam.

Reactions:
  Sulfate => Adenylyl sulfate. ATP + Sulfate <=> Diphosphate + Adenylyl sulfate (R00529, EC 2.7.7.4). Catalysed by sulfate adenylyltransferase subunit 1: cysN (SCc_159); sulfate adenylyltransferase subunit 2: cysD (SCc_158).
  Pyruvate + L-Aspartate 4-semialdehyde => (2S,4S)-4-Hydroxy-2,3,4,5-tetrahydrodipicolinate. L-Aspartate 4-semialdehyde + Pyruvate <=> (2S,4S)-4-Hydroxy-2,3,4,5-tetrahydrodipicolinate + H2O (R10147, EC 4.3.3.7). Catalysed by 4-hydroxy-tetrahydrodipicolinate synthase: dapA (SCc_305).
  (2S,4S)-4-Hydroxy-2,3,4,5-tetrahydrodipicolinate => 2,3,4,5-Tetrahydrodipicolinate. 2,3,4,5-Tetrahydrodipicolinate + NAD+ + H2O <=> (2S,4S)-4-Hydroxy-2,3,4,5-tetrahydrodipicolinate + NADH + H+ (R04198, EC 1.17.1.8). Catalysed by 4-hydroxy-tetrahydrodipicolinate reductase: dapB (SCc_115).
  (2S,4S)-4-Hydroxy-2,3,4,5-tetrahydrodipicolinate => 2,3,4,5-Tetrahydrodipicolinate. 2,3,4,5-Tetrahydrodipicolinate + NADP+ + H2O <=> (2S,4S)-4-Hydroxy-2,3,4,5-tetrahydrodipicolinate + NADPH + H+ (R04199, EC 1.17.1.8). Catalysed by 4-hydroxy-tetrahydrodipicolinate reductase: dapB.

Other genes on the map:
  asd (SCc_627): aspartate-semialdehyde dehydrogenase [K00133; EC 1.2.1.11]

Compounds on the reference map, across all species:
S-Adenosyl-L-methionine; Pyruvate; L-Aspartate; Sulfate; L-Arginine; L-Serine; L-Tyrosine; L-Threonine; Adenylyl sulfate; L-Aspartate 4-semialdehyde; Isonocardicin A; 3-(4-Hydroxyphenyl)pyruvate; Nocardicin E; Nocardicin A; 4-Phospho-L-aspartate; (S)-4-Hydroxymandelate; 4-Hydroxyphenylglyoxylate; 2,3,4,5-Tetrahydrodipicolinate; N-Acetyl-L-2-amino-6-oxopimelate; L-4-Hydroxyphenylglycine; SQ 26180; Nocardicin C; Isonocardicin C; Nocardicin G; (2S,4S)-4-Hydroxy-2,3,4,5-tetrahydrodipicolinate; C20911; C20912; C20913; C20914; C20915; C20916; Tabtoxin; Tabtoxinine-beta-lactam; Isotabtoxin; Tabtoxinine-delta-lactam; N1-Acetyl-tabtoxinine-beta-lactam; Sulfazecin; MM 42842; 3alpha-Hydroxy-3-aminoacylmonobactamic acid

Related pathways:
  Alanine, aspartate and glutamate metabolism; Glycine, serine and threonine metabolism; Lysine biosynthesis; Phenylalanine, tyrosine and tryptophan biosynthesis
